# Proteasome - Dermabacter hominis
KEGG pathway dhm03050
Organism: Dermabacter hominis (Prokaryotes > Bacteria > Actinomycetota > Dermabacter)
Derived from the reference map by orthology, which does not show that the pathway is active here.
Class: Genetic Information Processing > Folding, sorting and degradation

Genes
  arc (CYJ49_000790): proteasome ATPase [K13527]
  prcA (CYJ49_000770): proteasome subunit alpha [K03432; EC 3.4.25.1]
  prcB (CYJ49_000775): proteasome subunit beta [K03433; EC 3.4.25.1]
